A KEGG organism pathway
Organism: Corynebacterium marquesiae YSMAA1_1_H4 (Prokaryotes > Bacteria > Actinomycetota > Mycobacteriales)
The steps and any description are KEGG's general ones. This genome's genes are matched to them by orthology.
Only part of this genome's gene assignments is listed here.

Reactions:
  L-Methionine => S-Adenosyl-L-methionine. Orthophosphate + Diphosphate + S-Adenosyl-L-methionine <=> ATP + L-Methionine + H2O (R00177, EC 2.5.1.6). Catalysed by S-adenosylmethionine synthetase: metK (ACKFR3_11110).

The pathway described above: Cysteine and methionine metabolism - Corynebacterium marquesiae YSMAA1_1_H4
KEGG pathway cmau00270
Class: Metabolism > Amino acid metabolism
